Adenosylcobalamin biosynthesis in Parafrankia soli

Class: Cofactor biosynthesis. Proteins placed by automatic annotation (unreviewed entries).

Sub-pathway: cob(II)yrinate a,c-diamide from precorrin-2 (aerobic route)
Step 9 of 10: hydrogenobyrinic acid a,c-diamide synthase (glutamine-hydrolyzing) (EC 6.3.5.9). Genes: cobB (BBK14_19215, A0A1S1PYL9)
  hydrogenobyrinate + 2 L-glutamine + 2 ATP + 2 H2O = hydrogenobyrinate a,c-diamide + 2 L-glutamate + 2 ADP + 2 phosphate + 2 H(+) [RHEA:12544]

Sub-pathway: cob(II)yrinate a,c-diamide from sirohydrochlorin (anaerobic route)
Step 6 of 10: cobalt-precorrin-5B (C(1))-methyltransferase (EC 2.1.1.195). Genes: cbiD (BBK14_08660, A0A1S1PGI9)
  Co-precorrin-5B + S-adenosyl-L-methionine = Co-precorrin-6A + S-adenosyl-L-homocysteine [RHEA:26285]

Sub-pathway: adenosylcobalamin from cob(II)yrinate a,c-diamide
Step 2 of 7: corrinoid adenosyltransferase (EC 2.5.1.17). Genes: BBK14_01585 (A0A1S1RJH2)
  2 cob(II)alamin + reduced [electron-transfer flavoprotein] + 2 ATP = 2 adenosylcob(III)alamin + 2 triphosphate + oxidized [electron-transfer flavoprotein] + 3 H(+) [RHEA:28671]
  2 cob(II)yrinate a,c diamide + reduced [electron-transfer flavoprotein] + 2 ATP = 2 adenosylcob(III)yrinate a,c-diamide + 2 triphosphate + oxidized [electron-transfer flavoprotein] + 3 H(+) [RHEA:11528]
Step 5 of 7: adenosylcobinamide-phosphate guanylyltransferase (EC 2.7.7.62); adenosylcobinamide kinase (EC 2.7.1.156). Genes: BBK14_14805 (A0A1S1QUU8)
  adenosylcob(III)inamide phosphate + GTP + H(+) = adenosylcob(III)inamide-GDP + diphosphate [RHEA:22712]
  adenosylcob(III)inamide + ATP = adenosylcob(III)inamide phosphate + ADP + H(+) [RHEA:15769]
  adenosylcob(III)inamide + GTP = adenosylcob(III)inamide phosphate + GDP + H(+) [RHEA:15765]
Step 7 of 7: adenosylcobinamide-GDP ribazoletransferase (EC 2.7.8.26). Genes: cobS (BBK14_22545, A0A1S1PV52)
  alpha-ribazole + adenosylcob(III)inamide-GDP = adenosylcob(III)alamin + GMP + H(+) [RHEA:16049]
  alpha-ribazole 5'-phosphate + adenosylcob(III)inamide-GDP = adenosylcob(III)alamin 5'-phosphate + GMP + H(+) [RHEA:23560]

Not placed at a step:
Other members. Genes: cobH (BBK14_08655, A0A1S1PGF2), cobQ (BBK14_03295, A0A1S1Q0E7), BBK14_19225 (A0A1S1Q2S4), BBK14_03835 (A0A1S1Q2V3), cobD (BBK14_03300, A0A1S1Q860), BBK14_13320 (A0A1S1QY91)
